Glycolate biosynthesis in Prosthecomicrobium pneumaticum

Class: Organic acid metabolism. Proteins placed by automatic annotation (unreviewed entries).

Sub-pathway: glycolate from 2-phosphoglycolate
Step 1 of 1: phosphoglycolate phosphatase (EC 3.1.3.18). Genes: GGQ63_000114 (A0A7W9CT62)
  2-phosphoglycolate + H2O = glycolate + phosphate [RHEA:14369]
